MapMan bin: RNA processing > RNA 3'-end processing > mRNA polyadenylation > Cleavage Factor I (CF-Im) complex > component CPFS6/CFIm68
Species: Cardamine hirsuta
Database: MapMan bin assignment (PLAZA 5.0)
Identifier: 16.3.1.4.2
Parent bin: RNA processing > RNA 3'-end processing > mRNA polyadenylation > Cleavage Factor I (CF-Im) complex

Genes assigned to this bin (2):
- CARHR013560
- CARHR268990
